# Tyrosine metabolism - Tritonibacter mobilis
KEGG pathway rmb00350
Organism: Tritonibacter mobilis (Prokaryotes > Bacteria > Alphaproteobacteria > Tritonibacter)
The steps and any description are KEGG's general ones. This genome's genes are matched to them by orthology.
Class: Metabolism > Amino acid metabolism

Tyrosine degradation, tyrosine => homogentisate (module M00044, partly present)
1) L-Tyrosine <=> 3-(4-Hydroxyphenyl)pyruvate. L-Tyrosine + 2-Oxoglutarate <=> 3-(4-Hydroxyphenyl)pyruvate + L-Glutamate (R00734, EC 2.6.1.1, 2.6.1.9). Catalysed by aspartate aminotransferase: K529_021255; aspartate aminotransferase: K529_012670; histidinol-phosphate aminotransferase: K529_003375, K529_004165.
2) 3-(4-Hydroxyphenyl)pyruvate => Homogentisate. 3-(4-Hydroxyphenyl)pyruvate + Oxygen <=> Homogentisate + CO2 (R02521, EC 1.13.11.27). Catalysed by 4-hydroxyphenylpyruvate dioxygenase: K529_010480.
3) Homogentisate => 4-Maleylacetoacetate. Homogentisate + Oxygen <=> 4-Maleylacetoacetate (R02519, EC 1.13.11.5). Catalysed by homogentisate 1,2-dioxygenase: K529_012600.
4) 4-Maleylacetoacetate <=> 4-Fumarylacetoacetate (R03181, EC 5.2.1.2). Catalysed by maleylacetoacetate isomerase: K529_012625.
5) 4-Fumarylacetoacetate => Acetoacetate + Fumarate. Acetoacetate + Fumarate <=> 4-Fumarylacetoacetate + H2O (R01364, EC 3.7.1.2). Catalysed by fumarylacetoacetase: K529_012605.

Further reactions
* 2-Hydroxy-5-carboxymethylmuconate semialdehyde <=> 5-Carboxymethyl-2-hydroxymuconate. 2-Hydroxy-5-carboxymethylmuconate semialdehyde + NAD+ + H2O <=> 5-Carboxymethyl-2-hydroxymuconate + NADH + H+ (R04418, EC 1.2.1.60). Catalysed by 5-carboxymethyl-2-hydroxymuconic-semialdehyde dehydrogenase: K529_017810.
* 5-Carboxymethyl-2-hydroxymuconate <=> 5-Carboxy-2-oxohept-3-enedioate (R04379, EC 5.3.3.10). Catalysed by 5-carboxymethyl-2-hydroxymuconate isomerase: K529_017805.
* 3,4-Dihydroxy-L-phenylalanine => Dopamine. 3,4-Dihydroxy-L-phenylalanine <=> Dopamine + CO2 (R02080, EC 4.1.1.28). Catalysed by aromatic-L-amino-acid/L-tryptophan decarboxylase: K529_017820.
* L-Tyrosine => Tyramine. L-Tyrosine <=> Tyramine + CO2 (R00736, EC 4.1.1.28). Catalysed by aromatic-L-amino-acid/L-tryptophan decarboxylase: K529_017820.
* 3-Fumarylpyruvate => Pyruvate + Fumarate. 3-Fumarylpyruvate + H2O <=> Fumarate + Pyruvate (R01085, EC 3.7.1.20). Catalysed by fumarylpyruvate hydrolase: K529_001890.
* 2-Hydroxyhepta-2,4-dienedioate => 2,4-Dihydroxyhept-2-enedioate. 2-Hydroxyhepta-2,4-dienedioate + H2O <=> 2,4-Dihydroxyhept-2-enedioate (R06897, EC 4.2.1.-). Catalysed by 2-oxo-hept-3-ene-1,7-dioate hydratase: K529_017830.
* 2,4-Dihydroxyhept-2-enedioate => Succinate semialdehyde. Succinate semialdehyde + Pyruvate <=> 2,4-Dihydroxyhept-2-enedioate (R01647, EC 4.1.2.52). Catalysed by 4-hydroxy-2-oxoheptanedioate aldolase: K529_009260, K529_017835.
* Succinate semialdehyde => Succinate. Succinate semialdehyde + NAD+ + H2O <=> Succinate + NADH + H+ (R00713, EC 1.2.1.16). Catalysed by succinate-semialdehyde dehydrogenase / glutarate-semialdehyde dehydrogenase: gabD (K529_011935), K529_014345, K529_015840, gabD (K529_016615), gabD (K529_021070), K529_022075.
* Succinate semialdehyde => Succinate. Succinate semialdehyde + NADP+ + H2O <=> Succinate + NADPH + H+ (R00714, EC 1.2.1.16, 1.2.1.79). Catalysed by succinate-semialdehyde dehydrogenase / glutarate-semialdehyde dehydrogenase: gabD, K529_014345, K529_015840, K529_022075.
* 2-Oxohept-3-enedioate => 2,4-Dihydroxyhept-2-enedioate. 2-Oxohept-3-enedioate + H2O <=> 2,4-Dihydroxyhept-2-enedioate (R04132, EC 4.2.1.-). Catalysed by 2-oxo-hept-3-ene-1,7-dioate hydratase: K529_017830.
* 3,4-Dihydroxyphenylethyleneglycol <=> 3,4-Dihydroxymandelaldehyde. 3,4-Dihydroxyphenylethyleneglycol + NAD+ <=> 3,4-Dihydroxymandelaldehyde + NADH + H+ (R04880, EC 1.1.1.1). Catalysed by S-(hydroxymethyl)glutathione dehydrogenase / alcohol dehydrogenase: K529_010880; alcohol dehydrogenase, propanol-preferring: K529_000235.
